7,8-dihydroneopterin triphosphate biosynthesis in Aliidongia dinghuensis

Class: Cofactor biosynthesis. Proteins placed by automatic annotation (unreviewed entries).

Sub-pathway: 7,8-dihydroneopterin triphosphate from GTP
Step 1 of 1: GTP cyclohydrolase I (EC 3.5.4.16). Genes: folE (GCM10011611_52740, A0A8J2YY67)
  GTP + H2O = 7,8-dihydroneopterin 3'-triphosphate + formate + H(+) [RHEA:17473]
